Pathway: Pantothenate and CoA biosynthesis - Mesorhizobium ciceri biovar biserrulae
KEGG pathway mci00770
Organism: Mesorhizobium ciceri biovar biserrulae (Prokaryotes > Bacteria > Alphaproteobacteria > Mesorhizobium)
Projected from a reference pathway through KEGG orthologs, so not all of it need apply to this organism.
Class: Metabolism > Metabolism of cofactors and vitamins

[Coenzyme A biosynthesis, pantothenate => CoA (module M00120, complete in this genome)]
1. Pantothenate => D-4'-Phosphopantothenate. ATP + Pantothenate <=> ADP + D-4'-Phosphopantothenate (R03018, EC 2.7.1.33). Catalysed by type I pantothenate kinase: Mesci_0474.
2. D-4'-Phosphopantothenate => (R)-4'-Phosphopantothenoyl-L-cysteine. CTP + D-4'-Phosphopantothenate + L-Cysteine <=> CMP + Diphosphate + (R)-4'-Phosphopantothenoyl-L-cysteine (R04231, EC 6.3.2.5). Catalysed by phosphopantothenoylcysteine decarboxylase / phosphopantothenate---cysteine ligase: Mesci_1777.
3. (R)-4'-Phosphopantothenoyl-L-cysteine => Pantetheine 4'-phosphate. (R)-4'-Phosphopantothenoyl-L-cysteine <=> Pantetheine 4'-phosphate + CO2 (R03269, EC 4.1.1.36). Catalysed by phosphopantothenoylcysteine decarboxylase / phosphopantothenate---cysteine ligase: Mesci_1777.
4. Pantetheine 4'-phosphate <=> Dephospho-CoA. ATP + Pantetheine 4'-phosphate <=> Diphosphate + Dephospho-CoA (R03035, EC 2.7.7.3). Catalysed by pantetheine-phosphate adenylyltransferase: Mesci_4050.
5. Dephospho-CoA => CoA. ATP + Dephospho-CoA <=> ADP + CoA (R00130, EC 2.7.1.24). Catalysed by dephospho-CoA kinase: Mesci_0865.

[Pyrimidine degradation, uracil => beta-alanine, thymine => 3-aminoisobutanoate (module M00046, complete in this genome)]
1. Uracil <=> 5,6-Dihydrouracil. 5,6-Dihydrouracil + NAD+ <=> Uracil + NADH + H+ (R00977, EC 1.3.1.1). Catalysed by dihydropyrimidine dehydrogenase (NAD+) subunit PreT: Mesci_3085; dihydropyrimidine dehydrogenase (NAD+) subunit PreA: Mesci_3086.
2. 5,6-Dihydrouracil => 3-Ureidopropionate. 5,6-Dihydrouracil + H2O <=> 3-Ureidopropionate (R02269, EC 3.5.2.2). Catalysed by dihydropyrimidinase: Mesci_3102.
3. 3-Ureidopropionate => beta-Alanine. 3-Ureidopropionate + H2O <=> beta-Alanine + CO2 + Ammonia (R00905, EC 3.5.1.6). Catalysed by beta-ureidopropionase / N-carbamoyl-L-amino-acid hydrolase: Mesci_3101, Mesci_4695.
4. New starting compound: Thymine => (R)-5,6-Dihydrothymine. (R)-5,6-Dihydrothymine + NAD+ <=> Thymine + NADH + H+ (R11026, EC 1.3.1.1). Catalysed by dihydropyrimidine dehydrogenase (NAD+) subunit PreT: Mesci_3085; dihydropyrimidine dehydrogenase (NAD+) subunit PreA: Mesci_3086.
5. (R)-5,6-Dihydrothymine => (R)-3-Ureidoisobutyrate. (R)-5,6-Dihydrothymine + H2O <=> (R)-3-Ureidoisobutyrate (R03055, EC 3.5.2.2). Catalysed by dihydropyrimidinase: Mesci_3102.
6. (R)-3-Ureidoisobutyrate => (R)-3-Amino-2-methylpropanoate. (R)-3-Ureidoisobutyrate + H2O <=> (R)-3-Amino-2-methylpropanoate + CO2 + Ammonia (R04666, EC 3.5.1.6). Catalysed by beta-ureidopropionase / N-carbamoyl-L-amino-acid hydrolase: Mesci_3101, Mesci_4695.

[Pantothenate biosynthesis, valine/L-aspartate => pantothenate (module M00119, partly present)]
1. L-Valine <=> 3-Methyl-2-oxobutanoic acid. L-Valine + 2-Oxoglutarate <=> 3-Methyl-2-oxobutanoic acid + L-Glutamate (R01214, EC 2.6.1.42). Catalysed by branched-chain amino acid aminotransferase: Mesci_2177, Mesci_4909.
2. 3-Methyl-2-oxobutanoic acid => 2-Dehydropantoate. 5,10-Methylenetetrahydrofolate + 3-Methyl-2-oxobutanoic acid + H2O <=> Tetrahydrofolate + 2-Dehydropantoate (R01226, EC 2.1.2.11). Catalysed by 3-methyl-2-oxobutanoate hydroxymethyltransferase: Mesci_3022, Mesci_3552, Mesci_5575.
3. 2-Dehydropantoate <=> (R)-Pantoate. (R)-Pantoate + NADP+ <=> 2-Dehydropantoate + NADPH + H+ (R02472, EC 1.1.1.169). Catalysed by 2-dehydropantoate 2-reductase: Mesci_0608, Mesci_0655.
4. New starting compound: L-Aspartate => beta-Alanine. Reaction R00489. No gene is listed for this step.
5. (R)-Pantoate + beta-Alanine => Pantothenate. ATP + (R)-Pantoate + beta-Alanine <=> AMP + Diphosphate + Pantothenate (R02473, EC 6.3.2.1). Catalysed by pantoate--beta-alanine ligase: Mesci_3551, Mesci_5574.

[Further reactions]
- 3-Aminopropanal => beta-Alanine. 3-Aminopropanal + NAD+ + H2O <=> beta-Alanine + NADH + H+ (R00904, EC 1.2.1.3). Catalysed by aldehyde dehydrogenase (NAD+): Mesci_0701, Mesci_2729, Mesci_5394, Mesci_5763.
- Pantetheine 4'-phosphate <=> Dephospho-CoA. Dephospho-CoA + H2O <=> Pantetheine 4'-phosphate + AMP (R03036, EC 3.6.1.9). Catalysed by nucleoside triphosphate diphosphatase: Mesci_3714.
- CoA + Apo-[acyl-carrier protein] => Acyl-carrier protein + Adenosine 3',5'-bisphosphate. CoA + Apo-[acyl-carrier protein] <=> Adenosine 3',5'-bisphosphate + Acyl-carrier protein (R01625, EC 2.7.8.7). Catalysed by holo-[acyl-carrier protein] synthase: Mesci_4823.
- Pyruvate => (S)-2-Acetolactate. (S)-2-Acetolactate + CO2 <=> 2 Pyruvate (R00226, EC 2.2.1.6). Catalysed by acetolactate synthase I/II/III large subunit: Mesci_0314, Mesci_1514, Mesci_2576, Mesci_3112, Mesci_3212, Mesci_3241, Mesci_5249; acetolactate synthase I/III small subunit: Mesci_3242.
- (S)-2-Acetolactate => (R)-2,3-Dihydroxy-3-methylbutanoate. (R)-2,3-Dihydroxy-3-methylbutanoate + NADP+ <=> (S)-2-Acetolactate + NADPH + H+ (R04439, EC 1.1.1.86). Catalysed by ketol-acid reductoisomerase: Mesci_3259.
- (R)-2,3-Dihydroxy-3-methylbutanoate => 3-Methyl-2-oxobutanoic acid. (R)-2,3-Dihydroxy-3-methylbutanoate <=> 3-Methyl-2-oxobutanoic acid + H2O (R04441, EC 4.2.1.9). Catalysed by dihydroxy-acid dehydratase: Mesci_0165, Mesci_3483.
- Pantetheine => Pantetheine 4'-phosphate. ATP + Pantetheine <=> ADP + Pantetheine 4'-phosphate (R02971, EC 2.7.1.33). Catalysed by type I pantothenate kinase: Mesci_0474.
- N-((R)-Pantothenoyl)-L-cysteine => (R)-4'-Phosphopantothenoyl-L-cysteine. ATP + N-((R)-Pantothenoyl)-L-cysteine <=> ADP + (R)-4'-Phosphopantothenoyl-L-cysteine (R04391, EC 2.7.1.33). Catalysed by type I pantothenate kinase: Mesci_0474.

[Modules complete in this genome]
- Valine/isoleucine biosynthesis, pyruvate => valine / 2-oxobutanoate => isoleucine (M00019)
- Pyrimidine degradation, uracil => beta-alanine, thymine => 3-aminoisobutanoate (M00046)
- Coenzyme A biosynthesis, pantothenate => CoA (M00120)
